A KEGG organism pathway
Organism: Basfia succiniciproducens (Prokaryotes > Bacteria > other Gammaproteobacteria > Basfia)
The steps and any description are KEGG's general ones. This genome's genes are matched to them by orthology.

[Reactions]
L-Methionine => S-Adenosyl-L-methionine. Orthophosphate + Diphosphate + S-Adenosyl-L-methionine <=> ATP + L-Methionine + H2O (R00177, EC 2.5.1.6). Catalysed by S-adenosylmethionine synthetase: A4G13_01165.
3-Dehydroshikimate => 3,5-Dehydroshikimate. 3-Dehydroshikimate + NADP+ <=> 3,5-Dehydroshikimate + NADPH + H+ (R12885, EC 1.1.1.25). Catalysed by shikimate dehydrogenase: A4G13_09190.

This pathway is Biosynthesis of various plant secondary metabolites - Basfia succiniciproducens.
KEGG pathway bsun00999
Class: Metabolism > Biosynthesis of other secondary metabolites
